Transport, extracellular in Trichococcus pasteurii DSM 2381
Subsystem of EMBL GEMs Trichococcus pasteurii DSM 2381, a genome-scale metabolic model of Trichococcus pasteurii DSM 2381. It holds 33 reactions and 14 genes.
The model file names no subsystems; reactions are grouped by the subsystem or pathway that their identifiers have in BiGG, VMH, KEGG or MetaCyc, so a group may be only a fragment of its pathway.

1. Acetoacetate transport via proton symport (ACACt2)
   Acetoacetate [extracellular space] + H+ [extracellular space] <=> Acetoacetate [cytosol] + H+ [cytosol]

2. Acetaldehyde reversible transport (ACALDt)
   Acetaldehyde [extracellular space] <=> Acetaldehyde [cytosol]
   Genes: none (spontaneous)

3. L alanine reversible transport via proton symport (ALAt2r)
   L-Alanine [extracellular space] + H+ [extracellular space] <=> L-Alanine [cytosol] + H+ [cytosol]
   Genes: WP_086941852.1 or WP_086943550.1

4. Alanine-Sodium symporter (ALAt4)
   L-Alanine [extracellular space] + Sodium [extracellular space] => L-Alanine [cytosol] + Sodium [cytosol]
   Genes: WP_086941852.1

5. D arabinose reversible transport (ARAB_Dt)
   D Arabinose [extracellular space] <=> D Arabinose [cytosol]

6. Lysine/Cadaverine antiporter (CADVt)
   1,5-Diaminopentane [cytosol] + H+ [extracellular space] + L-Lysine [extracellular space] => H+ [cytosol] + L-Lysine [cytosol] + 1,5-Diaminopentane [extracellular space]

7. Citrate reversible transport via symport (CITt2r)
   Citrate [extracellular space] + H+ [extracellular space] => Citrate [cytosol] + H+ [cytosol]
   Genes: WP_086943614.1

8. CO2 transporter via diffusion (CO2t)
   CO2 [extracellular space] <=> CO2 [cytosol]
   Genes: none (spontaneous)

9. M-diaminopimelic acid ABC transport (DAPabc)
   ATP [cytosol] + H2O [cytosol] + Meso-2,6-Diaminoheptanedioate [extracellular space] => Meso-2,6-Diaminoheptanedioate [cytosol] + ADP [cytosol] + H+ [cytosol] + Phosphate [cytosol]

10. Deoxycytidine transport in via proton symport (DCYTt2)
   Deoxycytidine [extracellular space] + H+ [extracellular space] => Deoxycytidine [cytosol] + H+ [cytosol]

11. Ethanolamine transport via diffusion  extracellular (ETHAt)
   Ethanolamine [extracellular space] <=> Ethanolamine [cytosol]

12. Glycolate transport via proton symport, reversible (GLYCLTt2r)
   Glycolate [extracellular space] + H+ [extracellular space] <=> Glycolate [cytosol] + H+ [cytosol]

13. Glycine reversible transport via proton symport (GLYt2r)
   Glycine [extracellular space] + H+ [extracellular space] <=> Glycine [cytosol] + H+ [cytosol]
   Genes: WP_086941852.1

14. Guanine reversible transport via proton symport (GUAt2r)
   Guanine [extracellular space] + H+ [extracellular space] => Guanine [cytosol] + H+ [cytosol]
   Genes: WP_086942495.1

15. H2O transport via diffusion (H2Ot)
   H2O [extracellular space] <=> H2O [cytosol]
   Genes: none (spontaneous)

16. H2St
   Hydrogen sulfide [extracellular space] <=> Hydrogen sulfide [cytosol]
   Genes: none (spontaneous)

17. Hypoxanthine reversible transport via proton symport (HXANt2r)
   H+ [extracellular space] + Hypoxanthine [extracellular space] => H+ [cytosol] + Hypoxanthine [cytosol]
   Genes: WP_086942495.1

18. Potassium reversible transport  via proton symport (Kt2r)
   H+ [extracellular space] + Potassium [extracellular space] => H+ [cytosol] + Potassium [cytosol]
   Genes: WP_086943794.1

19. Lactose transport via proton symport (LCTSt)
   H+ [extracellular space] + Lactose [extracellular space] <=> H+ [cytosol] + Lactose [cytosol]

20. Melibiose transport in via symport (MELIBt2)
   H+ [extracellular space] + Melibiose [extracellular space] => H+ [cytosol] + Melibiose [cytosol]
   Genes: WP_086942088.1

21. Sodium proton antiporter  HNA is 11 (NAt3_1)
   Sodium [cytosol] + H+ [extracellular space] => H+ [cytosol] + Sodium [extracellular space]
   Genes: WP_086943139.1

22. Ammonia reversible transport (NH4t)
   Ammonium [extracellular space] <=> Ammonium [cytosol]
   Genes: WP_086942207.1 or WP_086942818.1 (can also be spontaneous)

23. O2 transport  diffusion (O2t)
   O2 [extracellular space] <=> O2 [cytosol]
   Genes: none (spontaneous)

24. Phosphate reversible transport via symport (PIt2r)
   H+ [extracellular space] + Phosphate [extracellular space] <=> H+ [cytosol] + Phosphate [cytosol]
   Genes: WP_086942546.1

25. L proline reversible transport via proton symport (PROt2r)
   H+ [extracellular space] + L-Proline [extracellular space] <=> H+ [cytosol] + L-Proline [cytosol]
   Genes: WP_086942474.1

26. Na+/Proline-L symporter (PROt4)
   Sodium [extracellular space] + L-Proline [extracellular space] => Sodium [cytosol] + L-Proline [cytosol]
   Genes: WP_086942474.1

27. Putrescine/ornithine antiporter (PTRCORNt7)
   Ornithine [cytosol] + Putrescine [extracellular space] <=> Putrescine [cytosol] + Ornithine [extracellular space]
   Genes: WP_086942826.1

28. L-serine via sodium symport (SERt4)
   Sodium [extracellular space] + L-Serine [extracellular space] => Sodium [cytosol] + L-Serine [cytosol]
   Genes: WP_086943560.1

29. Spermidine transport out via proton antiport (SPMDt3)
   Spermidine [cytosol] + H+ [extracellular space] => H+ [cytosol] + Spermidine [extracellular space]
   Genes: WP_086941961.1

30. Succinate transport via proton symport (SUCCt2r)
   H+ [extracellular space] + Succinate [extracellular space] <=> H+ [cytosol] + Succinate [cytosol]

31. Thiamine transport in via proton symport (THMt2)
   H+ [extracellular space] + Thiamin [extracellular space] => H+ [cytosol] + Thiamin [cytosol]

32. L-threonine  via sodium symport (THRt4)
   Sodium [extracellular space] + L-Threonine [extracellular space] => Sodium [cytosol] + L-Threonine [cytosol]
   Genes: WP_086943560.1

33. Urea transport via facilitate diffusion (UREAt)
   Urea [extracellular space] <=> Urea [cytosol]

Genes: WP_086941852.1, WP_086943550.1, WP_086943614.1, WP_086942495.1, WP_086943794.1, WP_086942088.1, WP_086943139.1, WP_086942207.1, WP_086942818.1, WP_086942546.1, WP_086942474.1, WP_086942826.1, WP_086943560.1, WP_086941961.1